Organism: Acer truncatum
Source: MapMan bin assignment (PLAZA 5.0)

Genes assigned to this bin (2):
- Atru.chr11.2002
- Atru.chr7.2614

MapMan bin: RNA processing > pre-mRNA splicing > spliceosome-associated non-snRNP factor activities > splicing factor (RSZ21/22)
Identifier: 16.2.6.4
Parent bin: RNA processing > pre-mRNA splicing > spliceosome-associated non-snRNP factor activities
